Organism: Eucalyptus grandis
Source: PlantRegMap (part 1 of 3)
Method: promoter scan with the factor's binding motif, no further support

Genes with the motif in their promoter (5548):
Eucgr.A00006, Eucgr.A00015, Eucgr.A00017, Eucgr.A00018, Eucgr.A00019, Eucgr.A00036, Eucgr.A00045, Eucgr.A00052, Eucgr.A00080, Eucgr.A00084, Eucgr.A00085, Eucgr.A00094, Eucgr.A00110, Eucgr.A00118, Eucgr.A00153, Eucgr.A00192, Eucgr.A00193, Eucgr.A00211, Eucgr.A00215, Eucgr.A00231, Eucgr.A00237, Eucgr.A00239, Eucgr.A00240, Eucgr.A00241, Eucgr.A00246,
Eucgr.A00248, Eucgr.A00249, Eucgr.A00253, Eucgr.A00280, Eucgr.A00286, Eucgr.A00297, Eucgr.A00304, Eucgr.A00305, Eucgr.A00306, Eucgr.A00307, Eucgr.A00308, Eucgr.A00335, Eucgr.A00336, Eucgr.A00349, Eucgr.A00353, Eucgr.A00373, Eucgr.A00378, Eucgr.A00379, Eucgr.A00387, Eucgr.A00396, Eucgr.A00397, Eucgr.A00408, Eucgr.A00412, Eucgr.A00422, Eucgr.A00426,
Eucgr.A00427, Eucgr.A00428, Eucgr.A00430, Eucgr.A00439, Eucgr.A00491, Eucgr.A00492, Eucgr.A00493, Eucgr.A00494, Eucgr.A00496, Eucgr.A00504, Eucgr.A00520, Eucgr.A00526, Eucgr.A00528, Eucgr.A00530, Eucgr.A00534, Eucgr.A00543, Eucgr.A00544, Eucgr.A00547, Eucgr.A00552, Eucgr.A00557, Eucgr.A00567, Eucgr.A00600, Eucgr.A00607, Eucgr.A00613, Eucgr.A00615,
Eucgr.A00626, Eucgr.A00633, Eucgr.A00642, Eucgr.A00645, Eucgr.A00650, Eucgr.A00656, Eucgr.A00664, Eucgr.A00668, Eucgr.A00692, Eucgr.A00693, Eucgr.A00699, Eucgr.A00708, Eucgr.A00717, Eucgr.A00720, Eucgr.A00721, Eucgr.A00725, Eucgr.A00733, Eucgr.A00734, Eucgr.A00776, Eucgr.A00781, Eucgr.A00790, Eucgr.A00794, Eucgr.A00798, Eucgr.A00824, Eucgr.A00828,
Eucgr.A00833, Eucgr.A00839, Eucgr.A00848, Eucgr.A00850, Eucgr.A00855, Eucgr.A00858, Eucgr.A00872, Eucgr.A00874, Eucgr.A00875, Eucgr.A00876, Eucgr.A00882, Eucgr.A00888, Eucgr.A00890, Eucgr.A00891, Eucgr.A00903, Eucgr.A00905, Eucgr.A00906, Eucgr.A00911, Eucgr.A00913, Eucgr.A00921, Eucgr.A00935, Eucgr.A00949, Eucgr.A00951, Eucgr.A00963, Eucgr.A00969,
Eucgr.A00975, Eucgr.A00983, Eucgr.A00988, Eucgr.A00993, Eucgr.A01004, Eucgr.A01019, Eucgr.A01046, Eucgr.A01050, Eucgr.A01057, Eucgr.A01070, Eucgr.A01071, Eucgr.A01079, Eucgr.A01082, Eucgr.A01088, Eucgr.A01096, Eucgr.A01097, Eucgr.A01108, Eucgr.A01110, Eucgr.A01115, Eucgr.A01122, Eucgr.A01129, Eucgr.A01143, Eucgr.A01152, Eucgr.A01154, Eucgr.A01170,
Eucgr.A01176, Eucgr.A01177, Eucgr.A01178, Eucgr.A01212, Eucgr.A01217, Eucgr.A01233, Eucgr.A01266, Eucgr.A01269, Eucgr.A01282, Eucgr.A01285, Eucgr.A01287, Eucgr.A01292, Eucgr.A01293, Eucgr.A01301, Eucgr.A01311, Eucgr.A01315, Eucgr.A01317, Eucgr.A01327, Eucgr.A01352, Eucgr.A01357, Eucgr.A01370, Eucgr.A01374, Eucgr.A01381, Eucgr.A01383, Eucgr.A01384,
Eucgr.A01407, Eucgr.A01409, Eucgr.A01410, Eucgr.A01430, Eucgr.A01431, Eucgr.A01437, Eucgr.A01438, Eucgr.A01443, Eucgr.A01448, Eucgr.A01455, Eucgr.A01463, Eucgr.A01465, Eucgr.A01471, Eucgr.A01491, Eucgr.A01496, Eucgr.A01498, Eucgr.A01513, Eucgr.A01518, Eucgr.A01520, Eucgr.A01527, Eucgr.A01537, Eucgr.A01542, Eucgr.A01555, Eucgr.A01557, Eucgr.A01560,
Eucgr.A01566, Eucgr.A01567, Eucgr.A01568, Eucgr.A01570, Eucgr.A01571, Eucgr.A01576, Eucgr.A01582, Eucgr.A01584, Eucgr.A01589, Eucgr.A01599, Eucgr.A01600, Eucgr.A01604, Eucgr.A01617, Eucgr.A01623, Eucgr.A01649, Eucgr.A01652, Eucgr.A01653, Eucgr.A01654, Eucgr.A01669, Eucgr.A01695, Eucgr.A01709, Eucgr.A01710, Eucgr.A01712, Eucgr.A01735, Eucgr.A01771,
Eucgr.A01775, Eucgr.A01782, Eucgr.A01784, Eucgr.A01811, Eucgr.A01814, Eucgr.A01818, Eucgr.A01822, Eucgr.A01824, Eucgr.A01834, Eucgr.A01845, Eucgr.A01848, Eucgr.A01853, Eucgr.A01858, Eucgr.A01865, Eucgr.A01867, Eucgr.A01886, Eucgr.A01896, Eucgr.A01897, Eucgr.A01914, Eucgr.A01918, Eucgr.A01927, Eucgr.A01929, Eucgr.A01942, Eucgr.A01955, Eucgr.A01957,
Eucgr.A01958, Eucgr.A01960, Eucgr.A01962, Eucgr.A01968, Eucgr.A01969, Eucgr.A01980, Eucgr.A02006, Eucgr.A02014, Eucgr.A02018, Eucgr.A02021, Eucgr.A02024, Eucgr.A02069, Eucgr.A02077, Eucgr.A02089, Eucgr.A02113, Eucgr.A02122, Eucgr.A02125, Eucgr.A02127, Eucgr.A02131, Eucgr.A02133, Eucgr.A02136, Eucgr.A02139, Eucgr.A02144, Eucgr.A02149, Eucgr.A02151,
Eucgr.A02153, Eucgr.A02156, Eucgr.A02168, Eucgr.A02169, Eucgr.A02170, Eucgr.A02178, Eucgr.A02184, Eucgr.A02205, Eucgr.A02220, Eucgr.A02230, Eucgr.A02240, Eucgr.A02241, Eucgr.A02249, Eucgr.A02258, Eucgr.A02261, Eucgr.A02267, Eucgr.A02292, Eucgr.A02294, Eucgr.A02295, Eucgr.A02298, Eucgr.A02302, Eucgr.A02337, Eucgr.A02345, Eucgr.A02346, Eucgr.A02358,
Eucgr.A02370, Eucgr.A02371, Eucgr.A02378, Eucgr.A02400, Eucgr.A02411, Eucgr.A02413, Eucgr.A02414, Eucgr.A02417, Eucgr.A02418, Eucgr.A02426, Eucgr.A02430, Eucgr.A02431, Eucgr.A02433, Eucgr.A02443, Eucgr.A02451, Eucgr.A02453, Eucgr.A02456, Eucgr.A02458, Eucgr.A02482, Eucgr.A02495, Eucgr.A02499, Eucgr.A02503, Eucgr.A02507, Eucgr.A02510, Eucgr.A02519,
Eucgr.A02538, Eucgr.A02543, Eucgr.A02558, Eucgr.A02572, Eucgr.A02575, Eucgr.A02582, Eucgr.A02593, Eucgr.A02595, Eucgr.A02600, Eucgr.A02601, Eucgr.A02602, Eucgr.A02631, Eucgr.A02642, Eucgr.A02646, Eucgr.A02654, Eucgr.A02655, Eucgr.A02657, Eucgr.A02660, Eucgr.A02663, Eucgr.A02669, Eucgr.A02672, Eucgr.A02686, Eucgr.A02689, Eucgr.A02693, Eucgr.A02707,
Eucgr.A02708, Eucgr.A02709, Eucgr.A02710, Eucgr.A02711, Eucgr.A02712, Eucgr.A02717, Eucgr.A02718, Eucgr.A02719, Eucgr.A02722, Eucgr.A02725, Eucgr.A02737, Eucgr.A02743, Eucgr.A02749, Eucgr.A02753, Eucgr.A02755, Eucgr.A02767, Eucgr.A02773, Eucgr.A02778, Eucgr.A02787, Eucgr.A02794, Eucgr.A02804, Eucgr.A02805, Eucgr.A02806, Eucgr.A02807, Eucgr.A02813,
Eucgr.A02817, Eucgr.A02839, Eucgr.A02867, Eucgr.A02875, Eucgr.A02878, Eucgr.A02879, Eucgr.A02886, Eucgr.A02926, Eucgr.A02933, Eucgr.A02946, Eucgr.A02948, Eucgr.A02951, Eucgr.A02953, Eucgr.A02966, Eucgr.A02977, Eucgr.A02986, Eucgr.A02987, Eucgr.A02993, Eucgr.B00021, Eucgr.B00022, Eucgr.B00027, Eucgr.B00032, Eucgr.B00034, Eucgr.B00039, Eucgr.B00040,
Eucgr.B00050, Eucgr.B00055, Eucgr.B00068, Eucgr.B00088, Eucgr.B00089, Eucgr.B00091, Eucgr.B00099, Eucgr.B00101, Eucgr.B00108, Eucgr.B00111, Eucgr.B00135, Eucgr.B00137, Eucgr.B00139, Eucgr.B00140, Eucgr.B00147, Eucgr.B00148, Eucgr.B00149, Eucgr.B00158, Eucgr.B00160, Eucgr.B00165, Eucgr.B00171, Eucgr.B00174, Eucgr.B00176, Eucgr.B00200, Eucgr.B00201,
Eucgr.B00206, Eucgr.B00209, Eucgr.B00217, Eucgr.B00224, Eucgr.B00226, Eucgr.B00227, Eucgr.B00238, Eucgr.B00246, Eucgr.B00251, Eucgr.B00253, Eucgr.B00258, Eucgr.B00288, Eucgr.B00292, Eucgr.B00309, Eucgr.B00313, Eucgr.B00314, Eucgr.B00320, Eucgr.B00321, Eucgr.B00324, Eucgr.B00331, Eucgr.B00333, Eucgr.B00336, Eucgr.B00338, Eucgr.B00340, Eucgr.B00342,
Eucgr.B00351, Eucgr.B00356, Eucgr.B00367, Eucgr.B00370, Eucgr.B00382, Eucgr.B00389, Eucgr.B00393, Eucgr.B00398, Eucgr.B00404, Eucgr.B00412, Eucgr.B00432, Eucgr.B00433, Eucgr.B00434, Eucgr.B00467, Eucgr.B00469, Eucgr.B00489, Eucgr.B00490, Eucgr.B00504, Eucgr.B00510, Eucgr.B00512, Eucgr.B00520, Eucgr.B00531, Eucgr.B00533, Eucgr.B00534, Eucgr.B00537,
Eucgr.B00550, Eucgr.B00563, Eucgr.B00568, Eucgr.B00571, Eucgr.B00575, Eucgr.B00586, Eucgr.B00587, Eucgr.B00593, Eucgr.B00599, Eucgr.B00624, Eucgr.B00627, Eucgr.B00630, Eucgr.B00635, Eucgr.B00636, Eucgr.B00638, Eucgr.B00644, Eucgr.B00645, Eucgr.B00647, Eucgr.B00648, Eucgr.B00649, Eucgr.B00650, Eucgr.B00651, Eucgr.B00652, Eucgr.B00655, Eucgr.B00656,
Eucgr.B00665, Eucgr.B00667, Eucgr.B00674, Eucgr.B00676, Eucgr.B00678, Eucgr.B00683, Eucgr.B00692, Eucgr.B00695, Eucgr.B00700, Eucgr.B00702, Eucgr.B00706, Eucgr.B00709, Eucgr.B00712, Eucgr.B00716, Eucgr.B00723, Eucgr.B00734, Eucgr.B00742, Eucgr.B00809, Eucgr.B00826, Eucgr.B00830, Eucgr.B00831, Eucgr.B00833, Eucgr.B00837, Eucgr.B00838, Eucgr.B00841,
Eucgr.B00843, Eucgr.B00853, Eucgr.B00857, Eucgr.B00858, Eucgr.B00861, Eucgr.B00875, Eucgr.B00877, Eucgr.B00878, Eucgr.B00886, Eucgr.B00887, Eucgr.B00911, Eucgr.B00948, Eucgr.B00957, Eucgr.B00982, Eucgr.B00983, Eucgr.B00999, Eucgr.B01002, Eucgr.B01030, Eucgr.B01036, Eucgr.B01047, Eucgr.B01053, Eucgr.B01082, Eucgr.B01083, Eucgr.B01091, Eucgr.B01105,
Eucgr.B01109, Eucgr.B01113, Eucgr.B01115, Eucgr.B01116, Eucgr.B01122, Eucgr.B01130, Eucgr.B01147, Eucgr.B01159, Eucgr.B01163, Eucgr.B01185, Eucgr.B01188, Eucgr.B01214, Eucgr.B01217, Eucgr.B01228, Eucgr.B01260, Eucgr.B01272, Eucgr.B01277, Eucgr.B01278, Eucgr.B01280, Eucgr.B01284, Eucgr.B01311, Eucgr.B01312, Eucgr.B01318, Eucgr.B01323, Eucgr.B01324,
Eucgr.B01356, Eucgr.B01357, Eucgr.B01359, Eucgr.B01375, Eucgr.B01387, Eucgr.B01399, Eucgr.B01406, Eucgr.B01416, Eucgr.B01423, Eucgr.B01432, Eucgr.B01450, Eucgr.B01459, Eucgr.B01491, Eucgr.B01492, Eucgr.B01496, Eucgr.B01515, Eucgr.B01517, Eucgr.B01526, Eucgr.B01541, Eucgr.B01543, Eucgr.B01545, Eucgr.B01552, Eucgr.B01553, Eucgr.B01571, Eucgr.B01580,
Eucgr.B01581, Eucgr.B01588, Eucgr.B01592, Eucgr.B01594, Eucgr.B01598, Eucgr.B01602, Eucgr.B01623, Eucgr.B01665, Eucgr.B01666, Eucgr.B01668, Eucgr.B01692, Eucgr.B01693, Eucgr.B01696, Eucgr.B01710, Eucgr.B01712, Eucgr.B01722, Eucgr.B01734, Eucgr.B01737, Eucgr.B01738, Eucgr.B01748, Eucgr.B01769, Eucgr.B01773, Eucgr.B01830, Eucgr.B01859, Eucgr.B01892,
Eucgr.B01905, Eucgr.B01911, Eucgr.B01913, Eucgr.B01914, Eucgr.B01916, Eucgr.B01932, Eucgr.B01944, Eucgr.B01946, Eucgr.B01949, Eucgr.B01959, Eucgr.B01965, Eucgr.B01984, Eucgr.B01986, Eucgr.B01988, Eucgr.B01993, Eucgr.B01995, Eucgr.B02001, Eucgr.B02027, Eucgr.B02029, Eucgr.B02066, Eucgr.B02109, Eucgr.B02112, Eucgr.B02114, Eucgr.B02115, Eucgr.B02116,
Eucgr.B02120, Eucgr.B02133, Eucgr.B02136, Eucgr.B02145, Eucgr.B02158, Eucgr.B02168, Eucgr.B02169, Eucgr.B02192, Eucgr.B02210, Eucgr.B02221, Eucgr.B02234, Eucgr.B02238, Eucgr.B02246, Eucgr.B02247, Eucgr.B02248, Eucgr.B02259, Eucgr.B02267, Eucgr.B02268, Eucgr.B02271, Eucgr.B02272, Eucgr.B02275, Eucgr.B02282, Eucgr.B02307, Eucgr.B02312, Eucgr.B02313,
Eucgr.B02315, Eucgr.B02320, Eucgr.B02352, Eucgr.B02362, Eucgr.B02364, Eucgr.B02368, Eucgr.B02370, Eucgr.B02371, Eucgr.B02382, Eucgr.B02383, Eucgr.B02388, Eucgr.B02408, Eucgr.B02410, Eucgr.B02429, Eucgr.B02431, Eucgr.B02434, Eucgr.B02443, Eucgr.B02444, Eucgr.B02466, Eucgr.B02467, Eucgr.B02483, Eucgr.B02509, Eucgr.B02529, Eucgr.B02530, Eucgr.B02541,
Eucgr.B02548, Eucgr.B02555, Eucgr.B02557, Eucgr.B02562, Eucgr.B02576, Eucgr.B02589, Eucgr.B02593, Eucgr.B02594, Eucgr.B02596, Eucgr.B02599, Eucgr.B02607, Eucgr.B02614, Eucgr.B02616, Eucgr.B02623, Eucgr.B02628, Eucgr.B02640, Eucgr.B02651, Eucgr.B02659, Eucgr.B02675, Eucgr.B02676, Eucgr.B02686, Eucgr.B02690, Eucgr.B02693, Eucgr.B02694, Eucgr.B02697,
Eucgr.B02699, Eucgr.B02701, Eucgr.B02720, Eucgr.B02722, Eucgr.B02727, Eucgr.B02736, Eucgr.B02747, Eucgr.B02760, Eucgr.B02762, Eucgr.B02766, Eucgr.B02770, Eucgr.B02771, Eucgr.B02778, Eucgr.B02787, Eucgr.B02792, Eucgr.B02811, Eucgr.B02815, Eucgr.B02817, Eucgr.B02829, Eucgr.B02854, Eucgr.B02864, Eucgr.B02867, Eucgr.B02870, Eucgr.B02872, Eucgr.B02873,
Eucgr.B02881, Eucgr.B02890, Eucgr.B02899, Eucgr.B02902, Eucgr.B02912, Eucgr.B02943, Eucgr.B02944, Eucgr.B02947, Eucgr.B02953, Eucgr.B02963, Eucgr.B02974, Eucgr.B02984, Eucgr.B03007, Eucgr.B03015, Eucgr.B03018, Eucgr.B03029, Eucgr.B03051, Eucgr.B03053, Eucgr.B03054, Eucgr.B03066, Eucgr.B03067, Eucgr.B03069, Eucgr.B03075, Eucgr.B03076, Eucgr.B03078,
Eucgr.B03079, Eucgr.B03082, Eucgr.B03084, Eucgr.B03089, Eucgr.B03093, Eucgr.B03095, Eucgr.B03096, Eucgr.B03102, Eucgr.B03106, Eucgr.B03109, Eucgr.B03111, Eucgr.B03123, Eucgr.B03126, Eucgr.B03142, Eucgr.B03144, Eucgr.B03146, Eucgr.B03160, Eucgr.B03161, Eucgr.B03162, Eucgr.B03168, Eucgr.B03170, Eucgr.B03178, Eucgr.B03179, Eucgr.B03184, Eucgr.B03192,
Eucgr.B03198, Eucgr.B03203, Eucgr.B03206, Eucgr.B03219, Eucgr.B03222, Eucgr.B03224, Eucgr.B03235, Eucgr.B03236, Eucgr.B03237, Eucgr.B03240, Eucgr.B03249, Eucgr.B03255, Eucgr.B03258, Eucgr.B03265, Eucgr.B03270, Eucgr.B03274, Eucgr.B03275, Eucgr.B03292, Eucgr.B03293, Eucgr.B03297, Eucgr.B03304, Eucgr.B03315, Eucgr.B03317, Eucgr.B03323, Eucgr.B03341,
Eucgr.B03343, Eucgr.B03355, Eucgr.B03358, Eucgr.B03374, Eucgr.B03375, Eucgr.B03380, Eucgr.B03382, Eucgr.B03389, Eucgr.B03392, Eucgr.B03398, Eucgr.B03405, Eucgr.B03407, Eucgr.B03412, Eucgr.B03415, Eucgr.B03416, Eucgr.B03427, Eucgr.B03434, Eucgr.B03435, Eucgr.B03437, Eucgr.B03443, Eucgr.B03445, Eucgr.B03453, Eucgr.B03454, Eucgr.B03460, Eucgr.B03462,
Eucgr.B03466, Eucgr.B03480, Eucgr.B03486, Eucgr.B03487, Eucgr.B03520, Eucgr.B03534, Eucgr.B03535, Eucgr.B03545, Eucgr.B03553, Eucgr.B03556, Eucgr.B03564, Eucgr.B03567, Eucgr.B03569, Eucgr.B03572, Eucgr.B03574, Eucgr.B03583, Eucgr.B03586, Eucgr.B03587, Eucgr.B03588, Eucgr.B03603, Eucgr.B03630, Eucgr.B03636, Eucgr.B03639, Eucgr.B03642, Eucgr.B03667,
Eucgr.B03669, Eucgr.B03678, Eucgr.B03679, Eucgr.B03681, Eucgr.B03691, Eucgr.B03693, Eucgr.B03706, Eucgr.B03708, Eucgr.B03710, Eucgr.B03727, Eucgr.B03745, Eucgr.B03747, Eucgr.B03748, Eucgr.B03764, Eucgr.B03770, Eucgr.B03778, Eucgr.B03780, Eucgr.B03789, Eucgr.B03793, Eucgr.B03794, Eucgr.B03815, Eucgr.B03816, Eucgr.B03822, Eucgr.B03837, Eucgr.B03840,
Eucgr.B03845, Eucgr.B03852, Eucgr.B03872, Eucgr.B03876, Eucgr.B03891, Eucgr.B03893, Eucgr.B03897, Eucgr.B03900, Eucgr.B03908, Eucgr.B03909, Eucgr.B03925, Eucgr.B03934, Eucgr.B03935, Eucgr.B03939, Eucgr.B03945, Eucgr.B03949, Eucgr.B03950, Eucgr.B03955, Eucgr.B03961, Eucgr.B03962, Eucgr.B03966, Eucgr.B03967, Eucgr.B03977, Eucgr.B03981, Eucgr.B03998,
Eucgr.B04011, Eucgr.B04026, Eucgr.B04027, Eucgr.B04035, Eucgr.C00006, Eucgr.C00007, Eucgr.C00008, Eucgr.C00026, Eucgr.C00058, Eucgr.C00064, Eucgr.C00068, Eucgr.C00072, Eucgr.C00078, Eucgr.C00085, Eucgr.C00100, Eucgr.C00104, Eucgr.C00113, Eucgr.C00129, Eucgr.C00132, Eucgr.C00140, Eucgr.C00157, Eucgr.C00189, Eucgr.C00196, Eucgr.C00197, Eucgr.C00203,
Eucgr.C00228, Eucgr.C00238, Eucgr.C00244, Eucgr.C00246, Eucgr.C00268, Eucgr.C00279, Eucgr.C00281, Eucgr.C00284, Eucgr.C00285, Eucgr.C00299, Eucgr.C00319, Eucgr.C00326, Eucgr.C00332, Eucgr.C00335, Eucgr.C00353, Eucgr.C00357, Eucgr.C00360, Eucgr.C00367, Eucgr.C00371, Eucgr.C00373, Eucgr.C00403, Eucgr.C00442, Eucgr.C00455, Eucgr.C00460, Eucgr.C00480,
Eucgr.C00482, Eucgr.C00484, Eucgr.C00488, Eucgr.C00496, Eucgr.C00512, Eucgr.C00530, Eucgr.C00542, Eucgr.C00551, Eucgr.C00552, Eucgr.C00559, Eucgr.C00569, Eucgr.C00570, Eucgr.C00580, Eucgr.C00583, Eucgr.C00596, Eucgr.C00599, Eucgr.C00606, Eucgr.C00613, Eucgr.C00617, Eucgr.C00621, Eucgr.C00622, Eucgr.C00625, Eucgr.C00634, Eucgr.C00642, Eucgr.C00643,
Eucgr.C00645, Eucgr.C00652, Eucgr.C00654, Eucgr.C00660, Eucgr.C00663, Eucgr.C00669, Eucgr.C00670, Eucgr.C00672, Eucgr.C00674, Eucgr.C00719, Eucgr.C00730, Eucgr.C00731, Eucgr.C00742, Eucgr.C00764, Eucgr.C00770, Eucgr.C00771, Eucgr.C00779, Eucgr.C00780, Eucgr.C00788, Eucgr.C00797, Eucgr.C00809, Eucgr.C00810, Eucgr.C00814, Eucgr.C00817, Eucgr.C00818,
Eucgr.C00831, Eucgr.C00843, Eucgr.C00844, Eucgr.C00846, Eucgr.C00849, Eucgr.C00851, Eucgr.C00853, Eucgr.C00863, Eucgr.C00865, Eucgr.C00887, Eucgr.C00904, Eucgr.C00905, Eucgr.C00948, Eucgr.C00951, Eucgr.C00960, Eucgr.C00965, Eucgr.C00983, Eucgr.C00995, Eucgr.C00996, Eucgr.C01005, Eucgr.C01011, Eucgr.C01015, Eucgr.C01020, Eucgr.C01033, Eucgr.C01044,
Eucgr.C01054, Eucgr.C01055, Eucgr.C01056, Eucgr.C01058, Eucgr.C01059, Eucgr.C01062, Eucgr.C01063, Eucgr.C01076, Eucgr.C01085, Eucgr.C01086, Eucgr.C01107, Eucgr.C01112, Eucgr.C01116, Eucgr.C01117, Eucgr.C01121, Eucgr.C01135, Eucgr.C01144, Eucgr.C01156, Eucgr.C01164, Eucgr.C01176, Eucgr.C01177, Eucgr.C01179, Eucgr.C01181, Eucgr.C01186, Eucgr.C01224,
Eucgr.C01233, Eucgr.C01234, Eucgr.C01247, Eucgr.C01251, Eucgr.C01258, Eucgr.C01260, Eucgr.C01265, Eucgr.C01266, Eucgr.C01271, Eucgr.C01277, Eucgr.C01278, Eucgr.C01288, Eucgr.C01299, Eucgr.C01300, Eucgr.C01302, Eucgr.C01308, Eucgr.C01353, Eucgr.C01362, Eucgr.C01385, Eucgr.C01396, Eucgr.C01400, Eucgr.C01405, Eucgr.C01410, Eucgr.C01413, Eucgr.C01418,
Eucgr.C01422, Eucgr.C01428, Eucgr.C01440, Eucgr.C01445, Eucgr.C01446, Eucgr.C01451, Eucgr.C01457, Eucgr.C01476, Eucgr.C01487, Eucgr.C01506, Eucgr.C01516, Eucgr.C01522, Eucgr.C01536, Eucgr.C01537, Eucgr.C01558, Eucgr.C01569, Eucgr.C01577, Eucgr.C01580, Eucgr.C01581, Eucgr.C01585, Eucgr.C01586, Eucgr.C01587, Eucgr.C01594, Eucgr.C01632, Eucgr.C01639,
Eucgr.C01647, Eucgr.C01653, Eucgr.C01660, Eucgr.C01665, Eucgr.C01671, Eucgr.C01686, Eucgr.C01687, Eucgr.C01690, Eucgr.C01699, Eucgr.C01740, Eucgr.C01745, Eucgr.C01749, Eucgr.C01762, Eucgr.C01764, Eucgr.C01788, Eucgr.C01805, Eucgr.C01810, Eucgr.C01875, Eucgr.C01884, Eucgr.C01891, Eucgr.C01894, Eucgr.C01913, Eucgr.C01942, Eucgr.C01945, Eucgr.C01948,
Eucgr.C01951, Eucgr.C01959, Eucgr.C01969, Eucgr.C01995, Eucgr.C02008, Eucgr.C02014, Eucgr.C02015, Eucgr.C02022, Eucgr.C02062, Eucgr.C02092, Eucgr.C02098, Eucgr.C02101, Eucgr.C02103, Eucgr.C02104, Eucgr.C02122, Eucgr.C02139, Eucgr.C02143, Eucgr.C02144, Eucgr.C02147, Eucgr.C02149, Eucgr.C02152, Eucgr.C02158, Eucgr.C02162, Eucgr.C02168, Eucgr.C02172,
Eucgr.C02178, Eucgr.C02179, Eucgr.C02181, Eucgr.C02182, Eucgr.C02184, Eucgr.C02185, Eucgr.C02197, Eucgr.C02201, Eucgr.C02205, Eucgr.C02216, Eucgr.C02218, Eucgr.C02222, Eucgr.C02240, Eucgr.C02260, Eucgr.C02261, Eucgr.C02263, Eucgr.C02284, Eucgr.C02307, Eucgr.C02320, Eucgr.C02321, Eucgr.C02330, Eucgr.C02339, Eucgr.C02340, Eucgr.C02346, Eucgr.C02348,
Eucgr.C02352, Eucgr.C02362, Eucgr.C02364, Eucgr.C02393, Eucgr.C02412, Eucgr.C02423, Eucgr.C02438, Eucgr.C02439, Eucgr.C02463, Eucgr.C02482, Eucgr.C02492, Eucgr.C02495, Eucgr.C02501, Eucgr.C02504, Eucgr.C02506, Eucgr.C02511, Eucgr.C02513, Eucgr.C02517, Eucgr.C02521, Eucgr.C02525, Eucgr.C02537, Eucgr.C02545, Eucgr.C02574, Eucgr.C02595, Eucgr.C02600,
Eucgr.C02605, Eucgr.C02611, Eucgr.C02621, Eucgr.C02629, Eucgr.C02661, Eucgr.C02663, Eucgr.C02666, Eucgr.C02668, Eucgr.C02671, Eucgr.C02674, Eucgr.C02679, Eucgr.C02680, Eucgr.C02681, Eucgr.C02687, Eucgr.C02688, Eucgr.C02690, Eucgr.C02708, Eucgr.C02733, Eucgr.C02735, Eucgr.C02738, Eucgr.C02757, Eucgr.C02765, Eucgr.C02766, Eucgr.C02768, Eucgr.C02776,
Eucgr.C02777, Eucgr.C02789, Eucgr.C02790, Eucgr.C02812, Eucgr.C02831, Eucgr.C02836, Eucgr.C02841, Eucgr.C02862, Eucgr.C02875, Eucgr.C02889, Eucgr.C02899, Eucgr.C02900, Eucgr.C02901, Eucgr.C02925, Eucgr.C02932, Eucgr.C02935, Eucgr.C03004, Eucgr.C03009, Eucgr.C03026, Eucgr.C03069, Eucgr.C03075, Eucgr.C03078, Eucgr.C03104, Eucgr.C03121, Eucgr.C03162,
Eucgr.C03167, Eucgr.C03169, Eucgr.C03172, Eucgr.C03174, Eucgr.C03180, Eucgr.C03191, Eucgr.C03193, Eucgr.C03195, Eucgr.C03239, Eucgr.C03252, Eucgr.C03261, Eucgr.C03289, Eucgr.C03290, Eucgr.C03291, Eucgr.C03293, Eucgr.C03308, Eucgr.C03310, Eucgr.C03325, Eucgr.C03326, Eucgr.C03361, Eucgr.C03380, Eucgr.C03391, Eucgr.C03408, Eucgr.C03415, Eucgr.C03417,
Eucgr.C03418, Eucgr.C03424, Eucgr.C03431, Eucgr.C03433, Eucgr.C03437, Eucgr.C03456, Eucgr.C03474, Eucgr.C03476, Eucgr.C03603, Eucgr.C03608, Eucgr.C03610, Eucgr.C03613, Eucgr.C03618, Eucgr.C03620, Eucgr.C03639, Eucgr.C03643, Eucgr.C03647, Eucgr.C03655, Eucgr.C03659, Eucgr.C03660, Eucgr.C03661, Eucgr.C03665, Eucgr.C03666, Eucgr.C03692, Eucgr.C03697,
Eucgr.C03704, Eucgr.C03706, Eucgr.C03716, Eucgr.C03729, Eucgr.C03730, Eucgr.C03746, Eucgr.C03762, Eucgr.C03781, Eucgr.C03787, Eucgr.C03793, Eucgr.C03795, Eucgr.C03804, Eucgr.C03820, Eucgr.C03823, Eucgr.C03826, Eucgr.C03835, Eucgr.C03842, Eucgr.C03857, Eucgr.C03863, Eucgr.C03901, Eucgr.C03903, Eucgr.C03920, Eucgr.C03941, Eucgr.C03943, Eucgr.C03952,
Eucgr.C03969, Eucgr.C03978, Eucgr.C03980, Eucgr.C03982, Eucgr.C03989, Eucgr.C04005, Eucgr.C04009, Eucgr.C04020, Eucgr.C04030, Eucgr.C04031, Eucgr.C04043, Eucgr.C04056, Eucgr.C04065, Eucgr.C04088, Eucgr.C04091, Eucgr.C04109, Eucgr.C04132, Eucgr.C04134, Eucgr.C04135, Eucgr.C04138, Eucgr.C04145, Eucgr.C04151, Eucgr.C04152, Eucgr.C04156, Eucgr.C04159,
Eucgr.C04170, Eucgr.C04176, Eucgr.C04180, Eucgr.C04183, Eucgr.C04205, Eucgr.C04207, Eucgr.C04208, Eucgr.C04209, Eucgr.C04211, Eucgr.C04212, Eucgr.C04216, Eucgr.C04218, Eucgr.C04220, Eucgr.C04240, Eucgr.C04257, Eucgr.C04259, Eucgr.C04260, Eucgr.C04266, Eucgr.C04268, Eucgr.C04269, Eucgr.C04279, Eucgr.C04312, Eucgr.C04317, Eucgr.C04354, Eucgr.C04376,
Eucgr.C04381, Eucgr.C04383, Eucgr.C04384, Eucgr.C04409, Eucgr.D00004, Eucgr.D00013, Eucgr.D00016, Eucgr.D00032, Eucgr.D00033, Eucgr.D00055, Eucgr.D00082, Eucgr.D00103, Eucgr.D00111, Eucgr.D00126, Eucgr.D00136, Eucgr.D00156, Eucgr.D00164, Eucgr.D00166, Eucgr.D00174, Eucgr.D00185, Eucgr.D00186, Eucgr.D00188, Eucgr.D00190, Eucgr.D00193, Eucgr.D00194,
Eucgr.D00196, Eucgr.D00212, Eucgr.D00239, Eucgr.D00243, Eucgr.D00265, Eucgr.D00282, Eucgr.D00300, Eucgr.D00302, Eucgr.D00305, Eucgr.D00314, Eucgr.D00323, Eucgr.D00347, Eucgr.D00356, Eucgr.D00376, Eucgr.D00406, Eucgr.D00412, Eucgr.D00416, Eucgr.D00420, Eucgr.D00426, Eucgr.D00428, Eucgr.D00431, Eucgr.D00434, Eucgr.D00450, Eucgr.D00511, Eucgr.D00553,
Eucgr.D00560, Eucgr.D00571, Eucgr.D00578, Eucgr.D00580, Eucgr.D00582, Eucgr.D00589, Eucgr.D00597, Eucgr.D00599, Eucgr.D00600, Eucgr.D00602, Eucgr.D00605, Eucgr.D00607, Eucgr.D00614, Eucgr.D00619, Eucgr.D00632, Eucgr.D00634, Eucgr.D00636, Eucgr.D00643, Eucgr.D00655, Eucgr.D00684, Eucgr.D00685, Eucgr.D00705, Eucgr.D00714, Eucgr.D00718, Eucgr.D00723,
Eucgr.D00729, Eucgr.D00738, Eucgr.D00792, Eucgr.D00804, Eucgr.D00806, Eucgr.D00811, Eucgr.D00813, Eucgr.D00815, Eucgr.D00818, Eucgr.D00821, Eucgr.D00833, Eucgr.D00835, Eucgr.D00842, Eucgr.D00843, Eucgr.D00844, Eucgr.D00875, Eucgr.D00882, Eucgr.D00909, Eucgr.D00925, Eucgr.D00955, Eucgr.D00956, Eucgr.D00965, Eucgr.D00967, Eucgr.D00971, Eucgr.D00975,
Eucgr.D00977, Eucgr.D01010, Eucgr.D01014, Eucgr.D01028, Eucgr.D01043, Eucgr.D01046, Eucgr.D01054, Eucgr.D01057, Eucgr.D01061, Eucgr.D01073, Eucgr.D01084, Eucgr.D01092, Eucgr.D01093, Eucgr.D01095, Eucgr.D01114, Eucgr.D01123, Eucgr.D01124, Eucgr.D01128, Eucgr.D01138, Eucgr.D01139, Eucgr.D01155, Eucgr.D01170, Eucgr.D01185, Eucgr.D01216, Eucgr.D01222,
Eucgr.D01223, Eucgr.D01226, Eucgr.D01232, Eucgr.D01234, Eucgr.D01235, Eucgr.D01249, Eucgr.D01287, Eucgr.D01301, Eucgr.D01302, Eucgr.D01307, Eucgr.D01308, Eucgr.D01315, Eucgr.D01316, Eucgr.D01319, Eucgr.D01324, Eucgr.D01327, Eucgr.D01332, Eucgr.D01334, Eucgr.D01353, Eucgr.D01354, Eucgr.D01355, Eucgr.D01356, Eucgr.D01358, Eucgr.D01359, Eucgr.D01365,
Eucgr.D01366, Eucgr.D01371, Eucgr.D01375, Eucgr.D01381, Eucgr.D01382, Eucgr.D01386, Eucgr.D01395, Eucgr.D01401, Eucgr.D01414, Eucgr.D01416, Eucgr.D01422, Eucgr.D01425, Eucgr.D01426, Eucgr.D01428, Eucgr.D01431, Eucgr.D01441, Eucgr.D01443, Eucgr.D01457, Eucgr.D01508, Eucgr.D01516, Eucgr.D01519, Eucgr.D01533, Eucgr.D01587, Eucgr.D01598, Eucgr.D01599,
Eucgr.D01617, Eucgr.D01618, Eucgr.D01624, Eucgr.D01626, Eucgr.D01628, Eucgr.D01664, Eucgr.D01666, Eucgr.D01668, Eucgr.D01670, Eucgr.D01672, Eucgr.D01673, Eucgr.D01674, Eucgr.D01679, Eucgr.D01680, Eucgr.D01681, Eucgr.D01688, Eucgr.D01692, Eucgr.D01693, Eucgr.D01704, Eucgr.D01707, Eucgr.D01712, Eucgr.D01713, Eucgr.D01725, Eucgr.D01737, Eucgr.D01738,
Eucgr.D01739, Eucgr.D01749, Eucgr.D01751, Eucgr.D01761, Eucgr.D01762, Eucgr.D01765, Eucgr.D01771, Eucgr.D01776, Eucgr.D01779, Eucgr.D01781, Eucgr.D01802, Eucgr.D01803, Eucgr.D01808, Eucgr.D01813, Eucgr.D01840, Eucgr.D01844, Eucgr.D01846, Eucgr.D01848, Eucgr.D01849, Eucgr.D01851, Eucgr.D01855, Eucgr.D01883, Eucgr.D01901, Eucgr.D01908, Eucgr.D01909,
Eucgr.D01911, Eucgr.D01915, Eucgr.D01927, Eucgr.D01930, Eucgr.D01936, Eucgr.D01937, Eucgr.D01940, Eucgr.D01946, Eucgr.D01947, Eucgr.D01952, Eucgr.D01959, Eucgr.D01966, Eucgr.D01976, Eucgr.D01979, Eucgr.D01990, Eucgr.D01994, Eucgr.D01996, Eucgr.D02016, Eucgr.D02022, Eucgr.D02048, Eucgr.D02052, Eucgr.D02056, Eucgr.D02066, Eucgr.D02067, Eucgr.D02070,
Eucgr.D02084, Eucgr.D02089, Eucgr.D02100, Eucgr.D02104, Eucgr.D02105, Eucgr.D02118, Eucgr.D02121, Eucgr.D02122, Eucgr.D02127, Eucgr.D02138, Eucgr.D02139, Eucgr.D02141, Eucgr.D02148, Eucgr.D02181, Eucgr.D02185, Eucgr.D02190, Eucgr.D02199, Eucgr.D02201, Eucgr.D02203, Eucgr.D02205, Eucgr.D02207, Eucgr.D02208, Eucgr.D02211, Eucgr.D02215, Eucgr.D02219,
Eucgr.D02224, Eucgr.D02231, Eucgr.D02246, Eucgr.D02247, Eucgr.D02267, Eucgr.D02277, Eucgr.D02283, Eucgr.D02286, Eucgr.D02297, Eucgr.D02299, Eucgr.D02311, Eucgr.D02312, Eucgr.D02320, Eucgr.D02321, Eucgr.D02326, Eucgr.D02331, Eucgr.D02335, Eucgr.D02348, Eucgr.D02362, Eucgr.D02363, Eucgr.D02366, Eucgr.D02372, Eucgr.D02373, Eucgr.D02379, Eucgr.D02382,
Eucgr.D02386, Eucgr.D02430, Eucgr.D02432, Eucgr.D02437, Eucgr.D02439, Eucgr.D02443, Eucgr.D02444, Eucgr.D02445, Eucgr.D02450, Eucgr.D02464, Eucgr.D02468, Eucgr.D02477, Eucgr.D02481, Eucgr.D02483, Eucgr.D02485, Eucgr.D02493, Eucgr.D02494, Eucgr.D02498, Eucgr.D02502, Eucgr.D02506, Eucgr.D02509, Eucgr.D02511, Eucgr.D02512, Eucgr.D02519, Eucgr.D02521,
Eucgr.D02526, Eucgr.D02528, Eucgr.D02536, Eucgr.D02539, Eucgr.D02550, Eucgr.D02553, Eucgr.D02561, Eucgr.D02578, Eucgr.D02582, Eucgr.D02585, Eucgr.D02588, Eucgr.D02589, Eucgr.D02593, Eucgr.D02596, Eucgr.D02601, Eucgr.D02602, Eucgr.D02603, Eucgr.D02606, Eucgr.D02624, Eucgr.D02639, Eucgr.D02641, Eucgr.D02650, Eucgr.D02653, Eucgr.D02658, Eucgr.D02664,
Eucgr.E00010, Eucgr.E00020, Eucgr.E00022, Eucgr.E00027, Eucgr.E00036, Eucgr.E00049, Eucgr.E00051, Eucgr.E00064, Eucgr.E00075, Eucgr.E00076, Eucgr.E00082, Eucgr.E00090, Eucgr.E00096, Eucgr.E00098, Eucgr.E00112, Eucgr.E00113, Eucgr.E00158, Eucgr.E00159, Eucgr.E00166, Eucgr.E00173, Eucgr.E00174, Eucgr.E00181, Eucgr.E00190, Eucgr.E00193, Eucgr.E00212,
Eucgr.E00214, Eucgr.E00219, Eucgr.E00226, Eucgr.E00228, Eucgr.E00235, Eucgr.E00244, Eucgr.E00246, Eucgr.E00250, Eucgr.E00251, Eucgr.E00260, Eucgr.E00268, Eucgr.E00269, Eucgr.E00270, Eucgr.E00271, Eucgr.E00278, Eucgr.E00280, Eucgr.E00282, Eucgr.E00288, Eucgr.E00290, Eucgr.E00291, Eucgr.E00292, Eucgr.E00293, Eucgr.E00318, Eucgr.E00332, Eucgr.E00334,
Eucgr.E00341, Eucgr.E00346, Eucgr.E00349, Eucgr.E00353, Eucgr.E00366, Eucgr.E00369, Eucgr.E00378, Eucgr.E00396, Eucgr.E00397, Eucgr.E00401, Eucgr.E00403, Eucgr.E00405, Eucgr.E00410, Eucgr.E00413, Eucgr.E00420, Eucgr.E00424, Eucgr.E00434, Eucgr.E00454, Eucgr.E00455, Eucgr.E00457, Eucgr.E00459, Eucgr.E00492, Eucgr.E00496, Eucgr.E00497, Eucgr.E00505,
Eucgr.E00513, Eucgr.E00519, Eucgr.E00526, Eucgr.E00527, Eucgr.E00532, Eucgr.E00534, Eucgr.E00536, Eucgr.E00540, Eucgr.E00547, Eucgr.E00550, Eucgr.E00552, Eucgr.E00554, Eucgr.E00572, Eucgr.E00593, Eucgr.E00595, Eucgr.E00616, Eucgr.E00619, Eucgr.E00626, Eucgr.E00630, Eucgr.E00637, Eucgr.E00638, Eucgr.E00642, Eucgr.E00645, Eucgr.E00646, Eucgr.E00647

Regulon: Eucgr.I01576 targets
